Menaquinone biosynthesis in Formicincola oecophyllae

Class: Quinol/quinone metabolism. Proteins placed by automatic annotation (unreviewed entries).

Sub-pathway: menaquinol from 1,4-dihydroxy-2-naphthoate
Step 2 of 2: demethylmenaquinone methyltransferase (EC 2.1.1.163); 2-methoxy-6-polyprenyl-1,4-benzoquinol methylase (EC 2.1.1.201). Genes: ubiE (E3E12_08570, A0A4Y6UCX2)
  a 2-demethylmenaquinol + S-adenosyl-L-methionine = a menaquinol + S-adenosyl-L-homocysteine + H(+) [RHEA:42640]
  a 2-methoxy-6-(all-trans-polyprenyl)benzene-1,4-diol + S-adenosyl-L-methionine = a 5-methoxy-2-methyl-3-(all-trans-polyprenyl)benzene-1,4-diol + S-adenosyl-L-homocysteine + H(+) [RHEA:28286]
